Organism: Eragrostis curvula
Source: MapMan bin assignment (PLAZA 5.0)

Genes assigned to this bin (1):
- EJB05_07438

MapMan bin: Phytohormone action > brassinosteroid > biosynthesis > steroid 22-alpha-hydroxylase (DWF4)
Identifier: 11.3.1.1
Parent bin: Phytohormone action > brassinosteroid > biosynthesis
